Organism: Alca torda. Proteins placed by automatic annotation (unreviewed entries).

Member: tRNA 4-demethylwyosine synthase (AdoMet-dependent) (EC 4.1.3.44). Genes: Tyw1 (ALCTOR_R02712, A0A7K6Y8Q3)
  N(1)-methylguanosine(37) in tRNA(Phe) + pyruvate + S-adenosyl-L-methionine = 4-demethylwyosine(37) in tRNA(Phe) + 5'-deoxyadenosine + L-methionine + CO2 + H2O [RHEA:36347]
Member: tRNA(Phe) 7-[(3-amino-3-carboxypropyl)-4-demethylwyosine(37)-N(4)]-methyltransferase (EC 2.1.1.282). Genes: Tyw3 (ALCTOR_R04128, A0A7K6YDG5)
  4-demethyl-7-[(3S)-3-amino-3-carboxypropyl]wyosine(37) in tRNA(Phe) + S-adenosyl-L-methionine = 7-[(3S)-3-amino-3-carboxypropyl]wyosine(37) in tRNA(Phe) + S-adenosyl-L-homocysteine + H(+) [RHEA:36635]
Member: tRNA(Phe) [7-(3-amino-3-carboxypropyl)wyosine(37)-O]-methyltransferase (EC 2.1.1.290); tRNA(Phe) {7-[3-amino-3-(methoxycarbonyl)propyl]wyosine(37)-N}-methoxycarbonyltransferase (EC 2.3.1.231). Genes: Lcmt2 (ALCTOR_R04085, A0A7K6YQR0)
  7-[(3S)-3-amino-3-carboxypropyl]wyosine(37) in tRNA(Phe) + S-adenosyl-L-methionine = 7-[(3S)-(3-amino-3-methoxycarbonyl)propyl]wyosine(37) in tRNA(Phe) + S-adenosyl-L-homocysteine [RHEA:36903]
  7-[(3S)-(3-amino-3-methoxycarbonyl)propyl]wyosine(37) in tRNA(Phe) + S-adenosyl-L-methionine + CO2 = wybutosine(37) in tRNA(Phe) + S-adenosyl-L-homocysteine + 2 H(+) [RHEA:37119]

Pathway: wybutosine-tRNA(Phe) biosynthesis (trna modification) in Alca torda.
